Spermidine biosynthesis in Acidaminobacter hydrogenoformans DSM 2784

Class: Amine and polyamine biosynthesis. Proteins placed by automatic annotation (unreviewed entries).

Sub-pathway: spermidine from putrescine
Step 1 of 1: spermidine synthase (EC 2.5.1.16). Genes: speE (SAMN03080599_02957, A0A1G5S671)
  S-adenosyl 3-(methylsulfanyl)propylamine + putrescine = S-methyl-5'-thioadenosine + spermidine + H(+) [RHEA:12721]
